protein N-glycosylation initial phase (eukaryotic)

Organism: Zea mays Il14H
Source: MaizeGDB_E2P2_Il14H E2P2 pathway table (computationally predicted pathway/genome database)

Identifier: MANNOSYL-CHITO-DOLICHOL-BIOSYNTHESIS
Synonyms: mannosyl-chito-dolichol biosynthesis; eukaryotic N-linked glycosylation initial steps; dolichyl-diphosphooligosaccharide biosynthesis and attachment
Pathway class: Oligosaccharide Biosynthesis; Protein Glycosylation
Linked pathways: Glc3Man9(GlcNAc)2-[protein] -> protein N-glycosylation (yeast) processing in the ER; UDP-α-D-glucose -> UDP-α-D-glucose biosynthesis I; GDP-α-D-mannose -> GDP-mannose biosynthesis; a dolichyl phosphate -> dolichol and dolichyl phosphate biosynthesis
Evidence in the reference record: experimental
References: PMID 11278778, 10336995, 9878760, 16100113, 15615718, 8472892, 3896128

Summary (from the reference record of this pathway):
General Information: Eukaryotes synthesize asparagine-linked glycans using the lipid-linked precursor, dolichyl-diphosphooligosaccharide. Animals, plants, most fungi, Dictyostelium discoideum (slime mold), and Euglena gracilis use this tetradecasaccharide (14-sugar) precursor, although other protists glycosylate the precursor differently [PMID 15665075, 6088086]. The pathway for N-glycosylation is highly conserved. There is sequence similarity between some of the eukaryotic glycosyltransferases and bacterial transferases involved in murein and lipopolysaccharide biosynthesis. In addition, an N-linked protein glycosylation pathway similar to eukaryotes is found in the archaea (reviewed in [PMID 9878760]). The biosynthetic pathway for this lipid-linked precursor begins with the phosphorylation of dolichol, followed by stepwise addition of sugar residues to form the product dolichyl-diphosphooligosaccharide. This pathway is of particular interest in humans, because defects in the glycosyltransferases involved lead to congenital disorders of glycosylation. The genetic analysis of this pathway in a model organism, the budding yeast Saccharomyces cerevisiae, has helped to elucidate the molecular basis of these disorders (reviewed in [PMID 11306275]). Note that in plants, little information is known concerning the biosynthesis of dolichols [PMID 15336563]. Dolichyl phosphate is the essential carrier lipid for glycosyl residues. Each of the glycosyl residues is added by a specific glycosyltransferase, although not all have been defined [PMID 10517826]. Reactions in this pathway without defined or putative enzymes are indicated as hypothetical. The substrate specificity of these enzymes results in a highly ordered assembly of glycosyl residues [PMID 10336995]. Very little information regarding this pathway is available for the species Arabidopsis thaliana.

Reaction steps:
1. a dolichyl phosphate + UDP-N-acetyl-α-D-glucosamine => N-acetyl-α-D-glucosaminyl-diphosphodolichol + UMP (EC 2.7.8.15; 2.7.8.15-RXN)
   enzyme: UDP-N-acetylglucosamine--dolichyl-phosphate N-acetylglucosaminephosphotransferase, encoded by Zm00028ab113030, Zm00028ab338480
2. N-acetyl-α-D-glucosaminyl-diphosphodolichol + UDP-N-acetyl-α-D-glucosamine => N-acetyl-β-D-glucosaminyl-(1→4)-N-acetyl-α-D-glucosaminyl-diphosphodolichol + H+ + UDP (EC 2.4.1.141; 2.4.1.141-RXN)
   enzyme: N-acetylglucosaminyldiphosphodolichol N-acetylglucosaminyltransferase, encoded by Zm00028ab271290, Zm00028ab279640, Zm00028ab390890
3. N-acetyl-β-D-glucosaminyl-(1→4)-N-acetyl-α-D-glucosaminyl-diphosphodolichol + GDP-α-D-mannose => β-D-Man-(1→4)-β-D-GlcNAc-(1→4)-α-D-GlcNAc-diphosphodolichol + H+ + GDP (EC 2.4.1.142; 2.4.1.142-RXN)
   enzyme: chitobiosyldiphosphodolichol beta-mannosyltransferase, encoded by Zm00028ab006180, Zm00028ab315530, Zm00028ab412250
4. β-D-Man-(1→4)-β-D-GlcNAc-(1→4)-α-D-GlcNAc-diphosphodolichol + GDP-α-D-mannose => α-D-Man-(1→3)-β-D-Man-(1→4)-β-D-GlcNAc-(1→4)-α-D-GlcNAc-diphosphodolichol + H+ + GDP (EC 2.4.1.132; RXN-5462)
   enzyme: GDP-Man:Man1GlcNAc2-PP-dolichol alpha-1,3-mannosyltransferase, encoded by Zm00028ab073320
5. α-D-Man-(1→3)-β-D-Man-(1→4)-β-D-GlcNAc-(1→4)-α-D-GlcNAc-diphosphodolichol + GDP-α-D-mannose => α-D-Man-(1→3)-[α-D-Man-(1→6)]-α-D-Man-(1→4)-β-D-GlcNAc-(1→4)-α-D-GlcNAc-diphosphodolichol + H+ + GDP (EC 2.4.1.257; RXN-5463)
   enzyme: GDP-Man:Man2GlcNAc2-PP-dolichol alpha-1,6-mannosyltransferase, encoded by Zm00028ab073320
6. α-D-Man-(1→3)-[α-D-Man-(1→6)]-α-D-Man-(1→4)-β-D-GlcNAc-(1→4)-α-D-GlcNAc-diphosphodolichol + 2 GDP-α-D-mannose => α-D-Man-(1→2)-α-D-Man-(1→2)-α-D-Man-(1→3)-[α-D-Man-(1→6)]-β-D-Man-(1→4)-β-D-GlcNAc-(1→4)-α-D-GlcNAc-diphosphodolichol + 2 GDP + 2 H+ (EC 2.4.1.131; RXN-5464)
   enzyme: GDP-Man:Man3GlcNAc2-PP-dolichol alpha-1,2-mannosyltransferase, encoded by Zm00028ab030860
7. α-D-Man-(1→2)-α-D-Man-(1→2)-α-D-Man-(1→3)-[α-D-Man-(1→6)]-β-D-Man-(1→4)-β-D-GlcNAc-(1→4)-α-D-GlcNAc-diphosphodolichol [in] => α-D-Man-(1→2)-α-D-Man-(1→2)-α-D-Man-(1→3)-[α-D-Man-(1→6)]-β-D-Man-(1→4)-β-D-GlcNAc-(1→4)-α-D-GlcNAc-diphosphodolichol [out] (RXN-16592)
   no enzyme is linked to this step in the database
8. GDP-α-D-mannose + a dolichyl phosphate => a dolichyl β-D-mannosyl phosphate + GDP (EC 2.4.1.83; 2.4.1.83-RXN)
   enzyme: dolichyl-phosphate beta-D-mannosyltransferase, encoded by Zm00028ab059880, Zm00028ab063710
9. a dolichyl β-D-mannosyl phosphate [in] => a dolichyl β-D-mannosyl phosphate [out] (RXN-16594)
   no enzyme is linked to this step in the database
10. α-D-Man-(1→2)-α-D-Man-(1→2)-α-D-Man-(1→3)-[α-D-Man-(1→6)]-β-D-Man-(1→4)-β-D-GlcNAc-(1→4)-α-D-GlcNAc-diphosphodolichol + a dolichyl β-D-mannosyl phosphate => α-D-Man-(1→2)-α-D-Man-(1→2)-α-D-Man-(1→3)-[α-D-Man-(1→3)-α-D-Man-(1→6)]-β-D-Man-(1→4)-β-D-GlcNAc-(1→4)-α-D-GlcNAc-diphosphodolichol + a dolichyl phosphate + H+ (EC 2.4.1.258; RXN-5466)
   enzyme: dolichyl-P-Man:Man5GlcNAc2-PP-dolichol alpha-1,3-mannosyltransferase, encoded by Zm00028ab125360
   follows step 7
11. α-D-Man-(1→2)-α-D-Man-(1→2)-α-D-Man-(1→3)-[α-D-Man-(1→3)-α-D-Man-(1→6)]-β-D-Man-(1→4)-β-D-GlcNAc-(1→4)-α-D-GlcNAc-diphosphodolichol + a dolichyl β-D-mannosyl phosphate => α-D-Man-(1→2)-α-D-Man-(1→2)-α-D-Man-(1→3)-[α-D-Man-(1→2)-α-D-Man-(1→3)-α-D-Man-(1→6)]-β-D-Man-(1→4)-β-D-GlcNAc-(1→4)-α-D-GlcNAc-diphosphodolichol + a dolichyl phosphate + H+ (EC 2.4.1.259; RXN-5467)
   enzyme: dolichyl-P-Man:Man6GlcNAc2-PP-dolichol alpha-1,2-mannosyltransferase, encoded by Zm00028ab122710, Zm00028ab152580, Zm00028ab236130, Zm00028ab236180
12. α-D-Man-(1→2)-α-D-Man-(1→2)-α-D-Man-(1→3)-[α-D-Man-(1→2)-α-D-Man-(1→3)-α-D-Man-(1→6)]-β-D-Man-(1→4)-β-D-GlcNAc-(1→4)-α-D-GlcNAc-diphosphodolichol + a dolichyl β-D-mannosyl phosphate => α-D-Man-a-(1→2)-α-D-Man-(1→2)-α-D-Man-(1→3)-[α-D-Man-(1→2)-α-D-Man-(1→3)-[α-D-Man-(1→6)]-α-D-Man-(1→6)]-β-D-Man-(1→4)-β-D-GlcNAc-(1→4)-α-D-GlcNAc-diphosphodolichol + a dolichyl phosphate + H+ (EC 2.4.1.260; RXN-5468)
   enzyme: dolichyl-P-Man:Man7GlcNAc2-PP-dolichol alpha-1,6-mannosyltransferase, encoded by Zm00028ab075930, Zm00028ab236130, Zm00028ab439880
13. α-D-Man-a-(1→2)-α-D-Man-(1→2)-α-D-Man-(1→3)-[α-D-Man-(1→2)-α-D-Man-(1→3)-[α-D-Man-(1→6)]-α-D-Man-(1→6)]-β-D-Man-(1→4)-β-D-GlcNAc-(1→4)-α-D-GlcNAc-diphosphodolichol + a dolichyl β-D-mannosyl phosphate => α-D-Man-(1→2)-α-D-Man-(1→2)-α-D-Man-(1→3)-[α-D-Man-(1→2)-α-D-Man-(1→3)-[α-D-Man-(1→2)-α-D-Man-(1→6)]-α-D-Man-(1→6)]-β-D-Man-(1→4)-β-D-GlcNAc-(1→4)-α-D-GlcNAc-diphosphodolichol + a dolichyl phosphate + H+ (EC 2.4.1.261; RXN-5469)
   enzyme: dolichyl-P-Man:Man8GlcNAc2-PP-dolichol alpha-1,2-mannosyltransferase, encoded by Zm00028ab122710, Zm00028ab152580, Zm00028ab236130, Zm00028ab236180
14. a dolichyl phosphate + UDP-α-D-glucose => a dolichyl β-D-glucosyl phosphate + UDP (EC 2.4.1.117; 2.4.1.117-RXN)
   enzyme: dolichyl-phosphate beta-glucosyltransferase, encoded by Zm00028ab063450
15. a dolichyl β-D-glucosyl phosphate [in] => a dolichyl β-D-glucosyl phosphate [out] (RXN-16593)
   no enzyme is linked to this step in the database
16. α-D-Man-(1→2)-α-D-Man-(1→2)-α-D-Man-(1→3)-[α-D-Man-(1→2)-α-D-Man-(1→3)-[α-D-Man-(1→2)-α-D-Man-(1→6)]-α-D-Man-(1→6)]-β-D-Man-(1→4)-β-D-GlcNAc-(1→4)-α-D-GlcNAc-diphosphodolichol + a dolichyl β-D-glucosyl phosphate => α-D-Glc-(1→3)-α-D-Man-(1→2)-α-D-Man-(1→2)-α-D-Man-(1→3)-[α-D-Man-(1→2)-α-D-Man-(1→3)-[α-D-Man-(1→2)-α-D-Man-(1→6)]-α-D-Man-(1→6)]-β-D-Man-(1→4)-β-D-GlcNAc-(1→4)-α-D-GlcNAc-diphosphodolichol + a dolichyl phosphate + H+ (EC 2.4.1.267; RXN-5470)
   enzyme: dolichyl-P-Glc:Man9GlcNAc2-PP-dolichol alpha-1,3-glucosyltransferase, encoded by Zm00028ab016150, Zm00028ab038520, Zm00028ab293820, Zm00028ab390070, Zm00028ab406240
   follows step 13
17. α-D-Glc-(1→3)-α-D-Man-(1→2)-α-D-Man-(1→2)-α-D-Man-(1→3)-[α-D-Man-(1→2)-α-D-Man-(1→3)-[α-D-Man-(1→2)-α-D-Man-(1→6)]-α-D-Man-(1→6)]-β-D-Man-(1→4)-β-D-GlcNAc-(1→4)-α-D-GlcNAc-diphosphodolichol + a dolichyl β-D-glucosyl phosphate => α-D-Glc-(1→3)-α-D-Glc-(1→3)-α-D-Man-(1→2)-α-D-Man-(1→2)-α-D-Man-(1→3)-[α-D-Man-(1→2)-α-D-Man-(1→3)-[α-D-Man-(1→2)-α-D-Man-(1→6)]-α-D-Man-(1→6)]-β-D-Man-(1→4)-β-D-GlcNAc-(1→4)-α-D-GlcNAc-diphosphodolichol + a dolichyl phosphate + H+ (EC 2.4.1.265; RXN-5471)
   enzyme: dolichyl-P-Glc:Glc1Man9GlcNAc2-PP-dolichol alpha-1,3-glucosyltransferase, encoded by Zm00028ab258320
18. α-D-Glc-(1→3)-α-D-Glc-(1→3)-α-D-Man-(1→2)-α-D-Man-(1→2)-α-D-Man-(1→3)-[α-D-Man-(1→2)-α-D-Man-(1→3)-[α-D-Man-(1→2)-α-D-Man-(1→6)]-α-D-Man-(1→6)]-β-D-Man-(1→4)-β-D-GlcNAc-(1→4)-α-D-GlcNAc-diphosphodolichol + a dolichyl β-D-glucosyl phosphate => α-D-Glc-(1→2)-α-D-Glc-(1→3)-α-D-Glc-(1→3)-α-D-Man-(1→2)-α-D-Man-(1→2)-α-D-Man-(1→3)-[α-D-Man-(1→2)-α-D-Man-(1→3)-[α-D-Man-(1→2)-α-D-Man-(1→6)]-α-D-Man-(1→6)]-β-D-Man-(1→4)-β-D-GlcNAc-(1→4)-α-D-GlcNAc-diphosphodolichol + a dolichyl phosphate + H+ (EC 2.4.1.256; RXN-5472)
   enzyme: dolichyl-P-Glc:Glc2Man9GlcNAc2-PP-dolichol alpha-1,2-glucosyltransferase, encoded by Zm00028ab079240
19. α-D-Glc-(1→2)-α-D-Glc-(1→3)-α-D-Glc-(1→3)-α-D-Man-(1→2)-α-D-Man-(1→2)-α-D-Man-(1→3)-[α-D-Man-(1→2)-α-D-Man-(1→3)-[α-D-Man-(1→2)-α-D-Man-(1→6)]-α-D-Man-(1→6)]-β-D-Man-(1→4)-β-D-GlcNAc-(1→4)-α-D-GlcNAc-diphosphodolichol + a [protein]-L-asparagine => a dolichyl diphosphate + Glc3Man9(GlcNAc)2-[protein] [in] + H+ [in] (EC 2.4.99.18; 2.4.1.119-RXN)
   enzyme: dolichyl-diphosphooligosaccharide--protein glycotransferase, encoded by Zm00028ab002330, Zm00028ab013600, Zm00028ab034660, Zm00028ab067140, Zm00028ab077640, Zm00028ab097210, Zm00028ab126670, Zm00028ab147140, Zm00028ab156580, Zm00028ab165830, Zm00028ab165840, Zm00028ab177430, Zm00028ab177450, Zm00028ab301610, Zm00028ab310200, Zm00028ab310730, Zm00028ab374760, Zm00028ab389080, Zm00028ab431380, Zm00028ab446050

Genes (47): Zm00028ab113030, Zm00028ab338480, Zm00028ab271290, Zm00028ab279640, Zm00028ab390890, Zm00028ab006180, Zm00028ab315530, Zm00028ab412250, Zm00028ab073320, Zm00028ab030860, Zm00028ab059880, Zm00028ab063710, Zm00028ab125360, Zm00028ab122710, Zm00028ab152580, Zm00028ab236130, Zm00028ab236180, Zm00028ab075930, Zm00028ab439880, Zm00028ab063450, Zm00028ab016150, Zm00028ab038520, Zm00028ab293820, Zm00028ab390070, Zm00028ab406240, Zm00028ab258320, Zm00028ab079240, Zm00028ab002330, Zm00028ab013600, Zm00028ab034660, Zm00028ab067140, Zm00028ab077640, Zm00028ab097210, Zm00028ab126670, Zm00028ab147140, Zm00028ab156580, Zm00028ab165830, Zm00028ab165840, Zm00028ab177430, Zm00028ab177450, Zm00028ab301610, Zm00028ab310200, Zm00028ab310730, Zm00028ab374760, Zm00028ab389080, Zm00028ab431380, Zm00028ab446050
